2016507.3 (emmamglass/ProbioticsAndWomensHealth): Sphingolipid metabolism
Organism: Enemella dayhoffiae
4 reactions and 4 genes.
The model file names no subsystems; reactions are grouped by the subsystem or pathway that their identifiers have in BiGG, VMH, KEGG or MetaCyc, so a group may be only a fragment of its pathway.
The model names genes by KEGG entries, such as vir:X953_15095. These are probably homologs, not this organism's own genes.

1. Sulfatide sulfohydrolase, EC 3.1.6.1, 3.1.6.8
   Sulfatide + H2O <=> Cerebroside + Sulfate + H+  (cytosol)
   Genes: vir:X953_15095

2. Acylneuraminyl hydrolase, EC 3.2.1.18
   Cerebroside + 5-acetamido-3,5-dideoxy-D-glycero-beta-D-galacto-non-2-ulopyranosonate <=> GM4 + H2O  (cytosol)
   Genes: avc:NCTC10951_00294

3. N-Acylsphingosine amidohydrolase, EC 3.5.1.23
   Ceramide + H2O <=> Sphingoid + Fatty acid  (cytosol)
   Genes: nfr:ERS450000_03561

4. R06099, EC 3.2.1.23
   LacCer + H2O <=> alpha-D-Galactose + Glucocerebroside  (cytosol)
   Genes: sge:DWG14_08401

Genes: vir:X953_15095, avc:NCTC10951_00294, nfr:ERS450000_03561, sge:DWG14_08401